DNA replication in Canicola haemoglobinophilus

Class: Genetic information processing. Proteins placed by automatic annotation (unreviewed entries).

Member: ribonucleoside-diphosphate reductase (EC 1.17.4.1). Genes: nrdA (NCTC1659_02258, A0A1V4AZS5)
  a 2'-deoxyribonucleoside 5'-diphosphate + [thioredoxin]-disulfide + H2O = a ribonucleoside 5'-diphosphate + [thioredoxin]-dithiol [RHEA:23252]
Other members. Genes: nrdB (NCTC1659_01730, A0A1V4B3M6)
